Organism: Homo sapiens
Evidence: text mining, prediction, high-throughput screens or automatic expansion of pathway diagrams; not curated as such by hand

Text-mined or predicted regulation:
1. Transcription factors without a cited paper, each regulates transcription of [this gene product]: CEBPA, CTCF, E2F1, EGR1, ETS1, FOS, FOXA1, GATA2, GATA3, SPI1, STAT1, TFAP2C [PAZAR, DoRothEA confidence D]

Target: FAM13B
Identifier: Q9NYF5
Protein name: Protein FAM13B